Organism: Pseudomonas syringae pv. coryli. Proteins placed by automatic annotation (unreviewed entries).

Sub-pathway: sn-glycerol 3-phosphate from glycerol
Step 1 of 1: glycerol kinase (EC 2.7.1.30). Genes: glpK (ALO75_00933, A0A0P9P5R9)
  glycerol + ATP = sn-glycerol 3-phosphate + ADP + H(+) [RHEA:21644]

Pathway: glycerol degradation via glycerol kinase pathway (polyol metabolism) in Pseudomonas syringae pv. coryli.
